L-isoleucine biosynthesis in Gluconobacter aidae

Class: Amino-acid biosynthesis. Proteins placed by automatic annotation (unreviewed entries).

Sub-pathway: L-isoleucine from 2-oxobutanoate
Step 1 of 4: acetolactate synthase (EC 2.2.1.6). Genes: ilvN (GFJ39_08540, A0A7X1SQD4), ilvB (GFJ39_08545, A0A7X1SQE8)
  2 pyruvate + H(+) = (2S)-2-acetolactate + CO2 [RHEA:25249]
Step 2 of 4: ketol-acid reductoisomerase (NADP(+)) (EC 1.1.1.86); ketol-acid reductoisomerase [NAD(P)(+)] (EC 1.1.1.383). Genes: ilvC (GFJ39_08535, A0A7X1SSM0)
  (2R)-2,3-dihydroxy-3-methylbutanoate + NADP(+) = (2S)-2-acetolactate + NADPH + H(+) [RHEA:22068]
  (2R,3R)-2,3-dihydroxy-3-methylpentanoate + NADP(+) = (S)-2-ethyl-2-hydroxy-3-oxobutanoate + NADPH + H(+) [RHEA:13493]
Step 3 of 4: dihydroxy-acid dehydratase (EC 4.2.1.9). Genes: ilvD (GFJ39_01175, A0A7X1SNS3)
  (2R)-2,3-dihydroxy-3-methylbutanoate = 3-methyl-2-oxobutanoate + H2O [RHEA:24809]
  (2R,3R)-2,3-dihydroxy-3-methylpentanoate = (S)-3-methyl-2-oxopentanoate + H2O [RHEA:27694]
Step 4 of 4: branched-chain-amino-acid transaminase (EC 2.6.1.42). Genes: GFJ39_08185 (A0A7X1SQ96)
  L-isoleucine + 2-oxoglutarate = (S)-3-methyl-2-oxopentanoate + L-glutamate [RHEA:24801]
  L-valine + 2-oxoglutarate = 3-methyl-2-oxobutanoate + L-glutamate [RHEA:24813]
  L-leucine + 2-oxoglutarate = 4-methyl-2-oxopentanoate + L-glutamate [RHEA:18321]
